Organism: Pseudonocardia cypriaca. Proteins placed by automatic annotation (unreviewed entries).

Sub-pathway: (S)-ureidoglycolate from allantoate (aminidohydrolase route)
Step 1 of 1: allantoicase (EC 3.5.3.4). Genes: alc (FB388_3332, A0A543GIL8)
  allantoate + H2O = (S)-ureidoglycolate + urea [RHEA:11016]

Pathway: (S)-allantoin degradation (nitrogen metabolism) in Pseudonocardia cypriaca.
